MapMan bin: DNA damage response > nonhomologous end-joining (NHEJ) repair > Ku70-Ku80 helicase complex
Species: Prasinoderma coloniale
Database: MapMan bin assignment (PLAZA 5.0)
Identifier: 14.4.1
Parent bin: DNA damage response > nonhomologous end-joining (NHEJ) repair
Child terms with annotated genes: DNA damage response > nonhomologous end-joining (NHEJ) repair > Ku70-Ku80 helicase complex > component KU80 (1)

DNA damage response > nonhomologous end-joining (NHEJ) repair > Ku70-Ku80 helicase complex > component KU80 (1):
PRCOL_00002704
